Threonine and Lysine Metabolism in Clostridium akagii DSM 12554
Subsystem of EMBL GEMs Clostridium akagii DSM 12554, a genome-scale metabolic model of Clostridium akagii DSM 12554. It holds 12 reactions and 17 genes.
The model file names no subsystems; reactions are grouped by the subsystem or pathway that their identifiers have in BiGG, VMH, KEGG or MetaCyc, so a group may be only a fragment of its pathway.

1. Aspartate kinase (ASPK), EC 2.7.2.4
   L-Aspartate + ATP <=> 4-Phospho-L-aspartate + ADP  (cytosol)
   Genes: WP_026883682.1 or WP_026883825.1 or WP_026884122.1

2. Homoserine dehydrogenase (NADPH) (HSDy), EC 1.1.1.3
   L-Homoserine + NADP+ <=> L-Aspartate 4-semialdehyde + H+ + NADPH  (cytosol)
   Genes: WP_026883815.1

3. Dihydrodipicolinate synthase (DHDPS)
   L-Aspartate 4-semialdehyde + Pyruvate => 2,3-Dihydrodipicolinate + H+ + 2 H2O  (cytosol)
   Genes: WP_026882232.1 or WP_026884463.1

4. Dihydrodipicolinate reductase (NADPH) (DHDPRy), EC 1.3.1.26
   2,3-Dihydrodipicolinate + H+ + NADPH => NADP+ + 2,3,4,5-Tetrahydrodipicolinate  (cytosol)
   Genes: WP_026884464.1

5. Tetrahydrodipicolinate succinylase (THDPS), EC 2.3.1.117
   H2O + Succinyl-CoA + 2,3,4,5-Tetrahydrodipicolinate => CoA + N-Succinyl-2-L-amino-6-oxoheptanedioate  (cytosol)
   Genes: WP_026884471.1 or WP_035795827.1

6. Succinyldiaminopimelate transaminase (SDPTA), EC 2.6.1.17
   2-Oxoglutarate + N-Succinyl-LL-2,6-diaminoheptanedioate <=> L-Glutamate + N-Succinyl-2-L-amino-6-oxoheptanedioate  (cytosol)
   Genes: WP_051624111.1

7. Homoserine kinase (HSK), EC 2.7.1.39
   ATP + L-Homoserine => ADP + H+ + O-Phospho-L-homoserine  (cytosol)
   Genes: WP_026883816.1

8. Threonine synthase (THRS), EC 4.2.3.1
   H2O + O-Phospho-L-homoserine => Phosphate + L-Threonine  (cytosol)
   Genes: WP_026883814.1

9. Succinyl-diaminopimelate desuccinylase (SDPDS), EC 3.5.1.18
   H2O + N-Succinyl-LL-2,6-diaminoheptanedioate => LL-2,6-Diaminoheptanedioate + Succinate  (cytosol)
   Genes: WP_026882701.1

10. Diaminopimelate epimerase (DAPE), EC 5.1.1.7
   LL-2,6-Diaminoheptanedioate <=> Meso-2,6-Diaminoheptanedioate  (cytosol)
   Genes: WP_026881297.1

11. Diaminopimelate decarboxylase (DAPDC), EC 4.1.1.20
   Meso-2,6-Diaminoheptanedioate + H+ => CO2 + L-Lysine  (cytosol)
   Genes: WP_026883826.1

12. Lysine decarboxylase (LYSDC), EC 4.1.1.18
   H+ + L-Lysine => 1,5-Diaminopentane + CO2  (cytosol)
   Genes: WP_026883588.1 or WP_026884445.1

Genes: WP_026883682.1, WP_026883825.1, WP_026884122.1, WP_026883826.1, WP_026881297.1, WP_026884464.1, WP_026882232.1, WP_026884463.1, WP_026883815.1, WP_026883816.1, WP_026883588.1, WP_026884445.1, WP_026882701.1, WP_051624111.1, WP_026884471.1, WP_035795827.1, WP_026883814.1